Urate degradation in Halomonas icarae

Class: Purine metabolism. Proteins placed by automatic annotation (unreviewed entries).

Sub-pathway: (S)-allantoin from urate
Step 3 of 3: 2-oxo-4-hydroxy-4-carboxy-5-ureidoimidazoline decarboxylase (EC 4.1.1.97). Genes: uraD (GRB80_06875, A0A7X4VYH7)
  5-hydroxy-2-oxo-4-ureido-2,5-dihydro-1H-imidazole-5-carboxylate + H(+) = (S)-allantoin + CO2 [RHEA:26301]
